Pathway: Other glycan degradation - Mannheimia succiniciproducens
KEGG pathway msu00511
Organism: Mannheimia succiniciproducens (Prokaryotes > Bacteria > other Gammaproteobacteria > Basfia)
Projected from a reference pathway through KEGG orthologs, so not all of it need apply to this organism.
Class: Metabolism > Glycan biosynthesis and metabolism

Genes:
lacZ (MS0749): LacZ protein [K01190; EC 3.2.1.23]
lacZ (MS0806): LacZ protein [K01190; EC 3.2.1.23]
chb (MS1111): Chb protein [K12373; EC 3.2.1.52]
